Organism: Aethionema arabicum
Source: PlantRegMap
Method: promoter motif matches that lie in conserved elements or pass the FunTFBS conservation filter

Targets with a functional binding site (FunTFBS) (94):
AA22G00004, AA30G00224, AA31G00139, AA31G00818, AA32G01150, AA40G00635, AA20G00013, AA30G00366, AA9G00043, AA73G00019, AA30G00297, AA26G00093, AA25G00114, AA27G00034, AA14G00031, AA46G00119, AA26G00434, AA131G00023, AA7G00150, AA53G00824, AA19G00176, AA93G00064, AA107G00006, AA26G00022, AA39G00226,
AA76G00023, AA40G00182, AA16G00058, AA343G00004, AA26G00586, AA118G00048, AA10G00145, AA65G00151, AA33G00191, AA39G00699, AA40G00610, AA93G00215, AA10G00355, AA87G00113, AA60G00031, AA116G00001, AA7G00013, AA131G00020, AA4G00212, AA56G00012, AA1G00172, AA96G00022, AA93G00053, AA2G00092, AA53G01271,
AA2G00189, AA53G00731, AA56G00066, AA44G00012, AA21G00282, AA321G00003, AA5G00114, AA31G00240, AA96G00087, AA40G00360, AA228G00018, AA93G00194, AA53G01358, AA32G00307, AA61G00561, AA39G00528, AA65G00275, AA3G00144, AA191G00001, AA19G00488, AA30G00272, AA44G00688, AA29G00293, AA168G00021, AA72G00003,
AA26G00567, AA30G00098, AA44G00273, AA40G00168, AA12G00047, AA93G00131, AA89G00026, AA53G01078, AA39G00012, AA1G00076, AA53G00942, AA26G00165, AA44G00335, AA32G00614, AA8G00139, AA3G00143, AA16G00026, AA31G00885, AA85G00014

Targets with a motif in a conserved element (192):
AA101G00001, AA10G00225, AA10G00474, AA112G00018, AA114G00006, AA118G00061, AA11G00019, AA11G00022, AA11G00059, AA123G00009, AA123G00073, AA130G00005, AA131G00021, AA13G00028, AA13G00076, AA149G00001, AA14G00045, AA14G00071, AA15G00028, AA16G00057, AA16G00079, AA170G00002, AA17G00133, AA189G00002, AA18G00007,
AA18G00022, AA198G00021, AA19G00159, AA19G00216, AA19G00253, AA19G00441, AA19G00457, AA1G00018, AA1G00113, AA21G00042, AA21G00078, AA21G00114, AA21G00217, AA21G00322, AA21G00369, AA21G00459, AA228G00009, AA24G00031, AA25G00024, AA25G00025, AA25G00061, AA25G00142, AA26G00038, AA26G00083, AA26G00361,
AA26G00368, AA26G00490, AA26G00534, AA26G00584, AA26G00595, AA26G00792, AA271G00004, AA27G00056, AA29G00038, AA29G00103, AA29G00131, AA29G00132, AA29G00326, AA2G00149, AA305G00006, AA30G00017, AA30G00072, AA30G00076, AA30G00077, AA30G00096, AA30G00110, AA30G00187, AA30G00202, AA30G00247, AA30G00293,
AA31G00166, AA31G00201, AA31G00346, AA31G00353, AA31G00463, AA31G00559, AA31G00755, AA31G00889, AA32G00187, AA32G00193, AA32G00263, AA32G00271, AA32G00458, AA32G00548, AA32G00560, AA32G00723, AA32G00728, AA32G00835, AA32G00850, AA32G00911, AA32G00975, AA32G01034, AA32G01123, AA33G00018, AA33G00126,
AA33G00153, AA33G00185, AA347G00008, AA35G00058, AA35G00070, AA35G00071, AA37G00163, AA38G00014, AA392G00001, AA398G00001, AA39G00080, AA39G00441, AA39G00577, AA39G00613, AA39G00701, AA39G00796, AA39G00805, AA3G00039, AA3G00040, AA3G00109, AA3G00263, AA40G00087, AA40G00204, AA40G00295, AA40G00312,
AA40G00346, AA41G00016, AA42G00058, AA44G00021, AA44G00365, AA44G00502, AA44G00517, AA44G00575, AA44G00732, AA45G00036, AA46G00219, AA472G00001, AA4G00159, AA503G00001, AA52G00043, AA53G00004, AA53G00005, AA53G00049, AA53G00218, AA53G00390, AA53G00530, AA53G00532, AA53G00602, AA53G00710, AA53G00711,
AA53G00863, AA53G00925, AA53G01106, AA53G01339, AA541G00001, AA54G00059, AA54G00065, AA54G00356, AA5G00002, AA5G00117, AA5G00219, AA61G00130, AA61G00178, AA61G00193, AA61G00358, AA61G00663, AA61G00671, AA658G00001, AA65G00029, AA65G00034, AA65G00071, AA65G00105, AA65G00284, AA65G00327, AA67G00026,
AA67G00029, AA6G00266, AA6G00267, AA72G00007, AA7G00047, AA80G00020, AA814G00001, AA8G00036, AA8G00042, AA8G00247, AA93G00061, AA93G00133, AA93G00216, AA96G00044, AA9G00122, AA9G00157, AA9G00158

Regulon: AA21G00301 targets
